Polypeptide chain elongation in Selaginella moellendorffii

Class: Protein biosynthesis. Proteins placed by automatic annotation (unreviewed entries).

Other members. Genes: SELMODRAFT_141453 (D8QWC2), SELMODRAFT_80171 (D8QXK2), SELMODRAFT_143627 (D8R4J4), SELMODRAFT_412126 (D8RK56), SELMODRAFT_153736 (D8SAJ6), SELMODRAFT_154564 (D8SDY5)
